A KEGG organism pathway
Organism: Rickettsia typhi B9991CWPP (Prokaryotes > Bacteria > Alphaproteobacteria > Rickettsia)
Derived from the reference map by orthology, which does not show that the pathway is active here.

[Reaction sequence 1]
1. GTP => Formamidopyrimidine nucleoside triphosphate. GTP + H2O <=> Formamidopyrimidine nucleoside triphosphate (R00428, EC 3.5.4.16). Catalysed by GTP cyclohydrolase IA: folE (RTB9991CWPP_01820).
2. Formamidopyrimidine nucleoside triphosphate => 2,5-Diaminopyrimidine nucleoside triphosphate. Formamidopyrimidine nucleoside triphosphate + H2O <=> 2,5-Diaminopyrimidine nucleoside triphosphate + Formate (R05046, EC 3.5.4.16). Catalysed by GTP cyclohydrolase IA: folE.
3. 2,5-Diaminopyrimidine nucleoside triphosphate <=> 2,5-Diamino-6-(5'-triphosphoryl-3',4'-trihydroxy-2'-oxopentyl)-amino-4-oxopyrimidine (R05048, EC 3.5.4.16). Catalysed by GTP cyclohydrolase IA: folE.
4. 2,5-Diamino-6-(5'-triphosphoryl-3',4'-trihydroxy-2'-oxopentyl)-amino-4-oxopyrimidine => 7,8-Dihydroneopterin 3'-triphosphate. 7,8-Dihydroneopterin 3'-triphosphate + H2O <=> 2,5-Diamino-6-(5'-triphosphoryl-3',4'-trihydroxy-2'-oxopentyl)-amino-4-oxopyrimidine (R04639, EC 3.5.4.16). Catalysed by GTP cyclohydrolase IA: folE.
5. 7,8-Dihydroneopterin 3'-triphosphate => 6-Carboxy-5,6,7,8-tetrahydropterin. 7,8-Dihydroneopterin 3'-triphosphate + H2O <=> 6-Carboxy-5,6,7,8-tetrahydropterin + Acetaldehyde + Triphosphate (R09959, EC 4.1.2.50). Catalysed by 6-pyruvoyltetrahydropterin/6-carboxytetrahydropterin synthase: RTB9991CWPP_00825.
6. 6-Carboxy-5,6,7,8-tetrahydropterin => 7-Carboxy-7-carbaguanine. 6-Carboxy-5,6,7,8-tetrahydropterin <=> 7-Carboxy-7-carbaguanine + Ammonia (R10002, EC 4.3.99.3). Catalysed by 7-carboxy-7-deazaguanine synthase: RTB9991CWPP_02870.
7. 7-Carboxy-7-carbaguanine => 7-Cyano-7-carbaguanine. 2 ATP + Ammonia + 7-Carboxy-7-carbaguanine <=> 2 AMP + 2 Diphosphate + 7-Cyano-7-carbaguanine (R09978, EC 6.3.4.20). Catalysed by 7-cyano-7-deazaguanine synthase: RTB9991CWPP_03310.
8. 7-Cyano-7-carbaguanine => 7-Aminomethyl-7-carbaguanine. 7-Aminomethyl-7-carbaguanine + 2 NADP+ <=> 7-Cyano-7-carbaguanine + 2 NADPH + 2 H+ (R07605, EC 1.7.1.13). Catalysed by 7-cyano-7-deazaguanine reductase: queF (RTB9991CWPP_00280).

[Further reactions]
* Dihydropteroate => Dihydrofolate. ATP + Dihydropteroate + L-Glutamate <=> ADP + Orthophosphate + Dihydrofolate (R02237, EC 6.3.2.12, 6.3.2.17). Catalysed by dihydrofolate synthase / folylpolyglutamate synthase: RTB9991CWPP_02540.
* 7,8-Dihydroneopterin 3'-triphosphate => 6-Pyruvoyltetrahydropterin. 7,8-Dihydroneopterin 3'-triphosphate <=> 6-Pyruvoyltetrahydropterin + Triphosphate (R04286, EC 4.2.3.12). Catalysed by 6-pyruvoyltetrahydropterin/6-carboxytetrahydropterin synthase: RTB9991CWPP_00825.
* Tetrahydrofolate <=> THF-L-glutamate. ATP + Tetrahydrofolate + L-Glutamate <=> ADP + Orthophosphate + THF-L-glutamate (R00942, EC 6.3.2.17). Catalysed by dihydrofolate synthase / folylpolyglutamate synthase: RTB9991CWPP_02540.
* THF-polyglutamate <=> THF-polyglutamate. ATP + THF-polyglutamate(n) + L-Glutamate <=> ADP + Orthophosphate + THF-polyglutamate(n+1) (R04241, EC 6.3.2.17). Catalysed by dihydrofolate synthase / folylpolyglutamate synthase: RTB9991CWPP_02540.

This pathway is Folate biosynthesis - Rickettsia typhi B9991CWPP.
KEGG pathway rtb00790
Class: Metabolism > Metabolism of cofactors and vitamins

[Modules complete in this genome]
* PreQ1 biosynthesis, GTP => 7-Aminomethyl-7-deazaguanine (M00988)
